L-isoleucine biosynthesis in Komagataella phaffii CBS 7435

Class: Amino-acid biosynthesis. Proteins placed by automatic annotation (unreviewed entries).

Sub-pathway: 2-oxobutanoate from L-threonine
Step 1 of 1: threonine ammonia-lyase (EC 4.3.1.19). Genes: ILV1 (PP7435_Chr1-1023, F2QLC1)
  L-threonine = 2-oxobutanoate + NH4(+) [RHEA:22108]

Sub-pathway: L-isoleucine from 2-oxobutanoate
Step 1 of 4: acetolactate synthase (EC 2.2.1.6). Genes: ILV2 (PP7435_Chr4-1774, A0A1G4KQX9)
  2 pyruvate + H(+) = (2S)-2-acetolactate + CO2 [RHEA:25249]
Step 2 of 4: ketol-acid reductoisomerase (NADP(+)) (EC 1.1.1.86); ketol-acid reductoisomerase [NAD(P)(+)] (EC 1.1.1.383). Genes: ILV5 (PP7435_Chr1-0750, F2QMT7)
  (2R)-2,3-dihydroxy-3-methylbutanoate + NADP(+) = (2S)-2-acetolactate + NADPH + H(+) [RHEA:22068]
  (2R,3R)-2,3-dihydroxy-3-methylpentanoate + NADP(+) = (S)-2-ethyl-2-hydroxy-3-oxobutanoate + NADPH + H(+) [RHEA:13493]
Step 3 of 4: dihydroxy-acid dehydratase (EC 4.2.1.9). Genes: ILV3 (PP7435_Chr1-1254, F2QPQ0)
  (2R)-2,3-dihydroxy-3-methylbutanoate = 3-methyl-2-oxobutanoate + H2O [RHEA:24809]
  (2R,3R)-2,3-dihydroxy-3-methylpentanoate = (S)-3-methyl-2-oxopentanoate + H2O [RHEA:27694]

Not placed at a step:
Other members. Genes: ILV6 (PP7435_Chr2-0708, F2QSL6)
